Organism: Daucus carota
Source: MapMan bin assignment (PLAZA 5.0)

Component PFD1 (1):
DCAR_020455

Component PFD2 (2):
DCAR_027219 DCAR_024164

Component PFD4 (1):
DCAR_006651

Component PFD5 (1):
DCAR_023468

Component PFD6 (1):
DCAR_027919

MapMan bin: Cytoskeleton organisation > actin and tubulin folding > Prefoldin co-chaperone complex
Identifier: 20.3.2
Parent bin: Cytoskeleton organisation > actin and tubulin folding
Child terms with annotated genes: Cytoskeleton organisation > actin and tubulin folding > Prefoldin co-chaperone complex > component PFD1 (1); Cytoskeleton organisation > actin and tubulin folding > Prefoldin co-chaperone complex > component PFD2 (2); Cytoskeleton organisation > actin and tubulin folding > Prefoldin co-chaperone complex > component PFD4 (1); Cytoskeleton organisation > actin and tubulin folding > Prefoldin co-chaperone complex > component PFD5 (1); Cytoskeleton organisation > actin and tubulin folding > Prefoldin co-chaperone complex > component PFD6 (1)
